AGORA2 Klebsiella oxytoca CAV1374: Glyoxylate and dicarboxylate metabolism
Organism: Klebsiella oxytoca CAV1374
14 reactions and 23 genes.
Reactions are grouped by the subsystem they have in other AGORA2 strains.

1. Formate Dehydrogenase, EC 1.2.1.2
   Formate + NAD+ -> CO2 + NADH  (cytoplasm)
   Genes: Klebsiella_oxytoca_CAV1374__.RAST.CDS.3582 or Klebsiella_oxytoca_CAV1374__.RAST.CDS.3580 or Klebsiella_oxytoca_CAV1374__.RAST.CDS.3579 or Klebsiella_oxytoca_CAV1374__.RAST.CDS.3581 or Klebsiella_oxytoca_CAV1374__.RAST.CDS.3607 or Klebsiella_oxytoca_CAV1374__.RAST.CDS.309 or Klebsiella_oxytoca_CAV1374__.RAST.CDS.308 or Klebsiella_oxytoca_CAV1374__.RAST.CDS.311 or Klebsiella_oxytoca_CAV1374__.RAST.CDS.310 or Klebsiella_oxytoca_CAV1374__.RAST.CDS.307
   Rhea 15988; KEGG R00519; MetaNetX MNXR99475

2. Glycolaldehyde dehydrogenase, EC 1.2.1.21
   glycolaldehyde + H2O + NAD+ <-> glycolate + 2 H+ + NADH  (cytoplasm)
   Genes: Klebsiella_oxytoca_CAV1374__.RAST.CDS.3461
   MetaNetX MNXR2565

3. Glyoxylate synthase, reversible, EC 2.3.3.9
   CoA + H+ + L-malate <-> Acetyl-CoA + glyoxylate + H2O  (cytoplasm)
   Genes: Klebsiella_oxytoca_CAV1374__.RAST.CDS.58
   MetaNetX MNXR3388

4. glyoxalate carboligase, EC 4.1.1.47
   2 glyoxylate + H+ -> 2-Hydroxy-3-oxopropanoate + CO2  (cytoplasm)
   Genes: Klebsiella_oxytoca_CAV1374__.RAST.CDS.5029
   MetaNetX MNXR2736

5. hydroxypyruvate isomerase, EC 5.3.1.22
   3-hydroxypyruvate <-> 2-Hydroxy-3-oxopropanoate  (cytoplasm)
   Genes: Klebsiella_oxytoca_CAV1374__.RAST.CDS.5028
   MetaNetX MNXR3014

6. tartronate semialdehyde reductase irreversible
   2-Hydroxy-3-oxopropanoate + H+ + NADH -> D-glycerate + NAD+  (cytoplasm)
   Genes: Klebsiella_oxytoca_CAV1374__.RAST.CDS.5027 or Klebsiella_oxytoca_CAV1374__.RAST.CDS.1032

7. tartronate semialdehyde reductase, NADP, EC 1.1.1.60
   2-Hydroxy-3-oxopropanoate + H+ + NADPH <-> D-glycerate + NADP+  (cytoplasm)
   Genes: Klebsiella_oxytoca_CAV1374__.RAST.CDS.1032 or Klebsiella_oxytoca_CAV1374__.RAST.CDS.5027
   MetaNetX MNXR6034

8. Glyoxylate Oxidase
   glyoxylate + H2O + NAD+ -> 2 H+ + NADH + oxalate(2-)  (cytoplasm)
   Genes: Klebsiella_oxytoca_CAV1374__.RAST.CDS.1717 or Klebsiella_oxytoca_CAV1374__.RAST.CDS.1278
   MetaNetX MNXR100304

9. lacaldehyde reductase (S-propane-1,2-diol forming), EC 1.1.1.77
   H+ + (S)-lactaldehyde + NADH <-> (S)-propane-1,2-diol + NAD+  (cytoplasm)
   Genes: Klebsiella_oxytoca_CAV1374__.RAST.CDS.1615
   Rhea 15936; KEGG R02258; MetaNetX MNXR95714

10. Phosphoglycolate Phosphatase, EC 3.1.3.18
   2-phosphonatoglycolate(3-) + H2O -> glycolate + phosphate  (cytoplasm)
   Genes: Klebsiella_oxytoca_CAV1374__.RAST.CDS.801
   MetaNetX MNXR4193

11. (R,R)-tartrate carboxy-lyase (D-glycerate-forming), irreversible
   H+ + L-tartrate -> CO2 + D-glycerate  (cytoplasm)
   Genes: Klebsiella_oxytoca_CAV1374__.RAST.CDS.4211 and Klebsiella_oxytoca_CAV1374__.RAST.CDS.4211

12. L(+)-tartrate dehydratase, EC 4.2.1.32
   L-tartrate -> H2O + Oxaloacetate  (cytoplasm)
   Genes: Klebsiella_oxytoca_CAV1374__.RAST.CDS.926 or Klebsiella_oxytoca_CAV1374__.RAST.CDS.925
   MetaNetX MNXR8544

13. tartrate dehydrogenase, EC 1.1.1.93
   NAD+ + L-tartrate <-> H+ + NADH + Oxaloglycolate  (cytoplasm)
   Genes: Klebsiella_oxytoca_CAV1374__.RAST.CDS.4211 and Klebsiella_oxytoca_CAV1374__.RAST.CDS.4211
   MetaNetX MNXR93883

14. meso-Tartaric acid:NAD+ oxidoreductase, EC 1.1.1.93
   NAD+ + meso-Tartrate <-> H+ + NADH + Oxaloglycolate  (cytoplasm)
   Genes: Klebsiella_oxytoca_CAV1374__.RAST.CDS.4211 and Klebsiella_oxytoca_CAV1374__.RAST.CDS.4211
   MetaNetX MNXR7120

Genes: Klebsiella_oxytoca_CAV1374__.RAST.CDS.3582, Klebsiella_oxytoca_CAV1374__.RAST.CDS.3580, Klebsiella_oxytoca_CAV1374__.RAST.CDS.3579, Klebsiella_oxytoca_CAV1374__.RAST.CDS.3581, Klebsiella_oxytoca_CAV1374__.RAST.CDS.3607, Klebsiella_oxytoca_CAV1374__.RAST.CDS.309, Klebsiella_oxytoca_CAV1374__.RAST.CDS.308, Klebsiella_oxytoca_CAV1374__.RAST.CDS.311, Klebsiella_oxytoca_CAV1374__.RAST.CDS.310, Klebsiella_oxytoca_CAV1374__.RAST.CDS.307, Klebsiella_oxytoca_CAV1374__.RAST.CDS.3461, Klebsiella_oxytoca_CAV1374__.RAST.CDS.5029, Klebsiella_oxytoca_CAV1374__.RAST.CDS.1717, Klebsiella_oxytoca_CAV1374__.RAST.CDS.1278, Klebsiella_oxytoca_CAV1374__.RAST.CDS.58, Klebsiella_oxytoca_CAV1374__.RAST.CDS.5028, Klebsiella_oxytoca_CAV1374__.RAST.CDS.1615, Klebsiella_oxytoca_CAV1374__.RAST.CDS.801, Klebsiella_oxytoca_CAV1374__.RAST.CDS.4211, Klebsiella_oxytoca_CAV1374__.RAST.CDS.926, Klebsiella_oxytoca_CAV1374__.RAST.CDS.925, Klebsiella_oxytoca_CAV1374__.RAST.CDS.5027, Klebsiella_oxytoca_CAV1374__.RAST.CDS.1032